# Cellular respiration > oxidative phosphorylation > ATP synthase complex > assembly > chaperone (ATP11)

Organism: Magnolia biondii
Source: MapMan bin assignment (PLAZA 5.0)

Genes assigned to this bin (1):
- MBI07_g06434_MAGBIO

Identifier: 2.4.6.3.2
Parent bin: Cellular respiration > oxidative phosphorylation > ATP synthase complex > assembly
